Organism: Mus musculus (translated from human by orthology)
Evidence: text mining, prediction, high-throughput screens or automatic expansion of pathway diagrams; not curated as such by hand

Text-mined or predicted regulation:
- Transcription factors without a cited paper, each regulates transcription of [this gene product]: Tal1 [PAZAR, DoRothEA confidence D]

Target: Gk2
Identifier: Q9WU65
Protein name: Glycerol kinase 2